Prephenate biosynthesis in Aspergillus fumigatus A1163

Class: Metabolic intermediate biosynthesis. Proteins placed by automatic annotation (unreviewed entries).

Sub-pathway: prephenate from chorismate
Step 1 of 1: chorismate mutase (EC 5.4.99.5). Genes: AFUB_060840 (B0Y1U1)
  chorismate = prephenate [RHEA:13897]
